One subsystem of ecModel (Yeast-Species-GEMs, ec_Komagataella_pastoris_GEM), a genome-scale metabolic model of Komagataella pastoris (genes given as their S. cerevisiae orthologs): 44 reactions and 15 genes.

1. Phenethylamine:oxygen oxidoreductase (deaminating), EC 1.4.3.21, 1.4.3.4, 1.4.3.6
   H2O + oxygen + phenylethylamine => ammonium + hydrogen peroxide + phenylacetaldehyde  (cytoplasm)
   Genes: PAS_chr4_0621 or PAS_chr1-4_0442

2. aldehyde dehydrogenase (phenylacetaldehyde, NAD) (No1)
   H2O + NAD + phenylacetaldehyde + 5.5556e-06 prot_P47771 => 2 H+ + NADH + phenylacetic acid  (cytoplasm)
   Genes: ALD2

3. "Phenylpyruvate:oxygen oxidoreductase (hydroxylating,decarboxylating)", EC 1.13.11.27
   oxygen + enol-phenylpyruvate => carbon dioxide + (2-hydroxyphenyl)acetate  (cytoplasm)
   Genes: PAS_chr4_0335

4. "phenylacetate,[reduced DPH---hemoprotein reductase]:oxygen oxidoreductase (2-hydroxylating)", EC 1.14.13.-
   H2O + NAD + (2-hydroxyphenyl)acetate => H+ + NADH + oxygen + phenylacetic acid  (cytoplasm)
   Genes: PAS_chr3_0864

5. aldehyde dehydrogenase (3-aminopropanal, NAD) (arm)
   3-aminopropanal + H2O + NAD => pmet_r_0172  (cytoplasm)
   Genes: HFD1 or ALD2

6. aldehyde dehydrogenase (3-aminopropanal, NAD) (No1)
   pmet_r_0172 + 1.1574e-06 prot_Q04458 => beta-alanine + 2 H+ + NADH  (cytoplasm)
   Genes: HFD1

7. aldehyde dehydrogenase (3-aminopropanal, NAD) (No2)
   pmet_r_0172 + 1.1574e-06 prot_P47771 => beta-alanine + 2 H+ + NADH  (cytoplasm)
   Genes: ALD2

8. acetaldehyde dehydrogenase (arm)
   acetaldehyde + H2O + NAD => pmet_r_2116  (cytoplasm)
   Genes: HFD1 or ALD2 or ALD5

9. acetaldehyde dehydrogenase (No1)
   1.1574e-06 prot_Q04458 + pmet_r_2116 => acetate + H+ + NADH  (cytoplasm)
   Genes: HFD1

10. acetaldehyde dehydrogenase (No2)
   1.1574e-06 prot_P47771 + pmet_r_2116 => acetate + H+ + NADH  (cytoplasm)
   Genes: ALD2

11. acetaldehyde dehydrogenase (No3)
   7.7375e-06 prot_P40047 + pmet_r_2116 => acetate + H+ + NADH  (cytoplasm)
   Genes: ALD5

12. 2-aminoadipate transaminase (arm)
   2-oxoadipic acid + L-glutamate => pmet_r_0018  (cytoplasm)
   Genes: YER152C or ARO8 or BNA3

13. 2-aminoadipate transaminase (No1)
   pmet_r_0018 + 1.8038e-07 prot_P10356 => 2-oxoglutarate + L-2-aminoadipate  (cytoplasm)
   Genes: YER152C

14. aspartate transaminase (arm)
   2-oxoglutarate + L-aspartate => pmet_r_0216  (cytoplasm)
   Genes: AAT2 or AAT1

15. aspartate transaminase (No1)
   pmet_r_0216 + 5.2411e-07 prot_P23542 => L-glutamate + oxaloacetate  (cytoplasm)
   Genes: AAT2

16. histidinol-phosphate transaminase (No1)
   3-(imidazol-4-yl)-2-oxopropyl dihydrogen phosphate + L-glutamate + 8.9606e-08 prot_P07172 => 2-oxoglutarate + L-histidinol phosphate  (cytoplasm)
   Genes: HIS5

17. L-erythro-4-hydroxyglutamate:2-oxoglutarate aminotransferase (No1)
   2-oxoglutarate + erythro-4-hydroxy-L-glutamic acid + 8.6266e-07 prot_P23542 => 4-hydroxy-2-oxoglutarate + L-glutamate  (cytoplasm)
   Genes: AAT2

18. tyrosine transaminase (No1)
   3-(4-hydroxyphenyl)pyruvate + L-glutamate + 2.3148e-07 prot_P53090 => 2-oxoglutarate + L-tyrosine  (cytoplasm)
   Genes: ARO8

19. phenylalanine transaminase (No1)
   2-oxoglutarate + L-phenylalanine + 2.3148e-07 prot_P53090 => keto-phenylpyruvate + L-glutamate  (cytoplasm)
   Genes: ARO8

20. phenylpyruvate decarboxylase (No1)
   H+ + keto-phenylpyruvate + 1.3889e-05 prot_Q06408 => carbon dioxide + phenylacetaldehyde  (cytoplasm)
   Genes: ARO10

21. tryptophan transaminase (No1)
   keto-phenylpyruvate + L-tryptophan + 7.9365e-07 prot_P38840 => indole-3-pyruvate + L-phenylalanine  (cytoplasm)
   Genes: ARO9

22. phenylalanine transaminase (No1)
   L-phenylalanine + pyruvate + 2.3148e-07 prot_P38840 => keto-phenylpyruvate + L-alanine  (cytoplasm)
   Genes: ARO9

23. phenylalanine transaminase (reversible) (No1)
   keto-phenylpyruvate + L-glutamate + 2.3148e-07 prot_P53090 => 2-oxoglutarate + L-phenylalanine  (cytoplasm)
   Genes: ARO8

24. tryptophan transaminase (No1)
   2-oxoglutarate + L-tryptophan + 7.9365e-07 prot_P53090 => indole-3-pyruvate + L-glutamate  (cytoplasm)
   Genes: ARO8

25. aspartate transaminase (reversible) (arm)
   L-glutamate + oxaloacetate => pmet_r_0216_REV  (cytoplasm)
   Genes: AAT2 or AAT1

26. aspartate transaminase (reversible) (No1)
   4.1459e-07 prot_P23542 + pmet_r_0216_REV => 2-oxoglutarate + L-aspartate  (cytoplasm)
   Genes: AAT2

27. 2-aminoadipate transaminase (reversible) (arm)
   2-oxoglutarate + L-2-aminoadipate => pmet_r_0018_REV  (cytoplasm)
   Genes: YER152C or ARO8 or BNA3

28. 2-aminoadipate transaminase (reversible) (No1)
   9.992e-07 prot_P10356 + pmet_r_0018_REV => 2-oxoadipic acid + L-glutamate  (cytoplasm)
   Genes: YER152C

29. 2-aminoadipate transaminase (reversible) (No2)
   9.992e-07 prot_P53090 + pmet_r_0018_REV => 2-oxoadipic acid + L-glutamate  (cytoplasm)
   Genes: ARO8

30. 2-aminoadipate transaminase (reversible) (No3)
   3.6216e-05 prot_P47039 + pmet_r_0018_REV => 2-oxoadipic acid + L-glutamate  (cytoplasm)
   Genes: BNA3

31. tyrosine transaminase (reversible) (No1)
   2-oxoglutarate + L-tyrosine + 5.5556e-07 prot_P53090 => 3-(4-hydroxyphenyl)pyruvate + L-glutamate  (cytoplasm)
   Genes: ARO8

32. tyrosine transaminase (No1)
   3-(4-hydroxyphenyl)pyruvate + L-alanine + 1.8038e-07 prot_P38840 => L-tyrosine + pyruvate  (cytoplasm)
   Genes: ARO9

33. tyrosine transaminase (reversible) (No1)
   L-tyrosine + pyruvate + 5.5556e-07 prot_P38840 => 3-(4-hydroxyphenyl)pyruvate + L-alanine  (cytoplasm)
   Genes: ARO9

34. phenylalanine transaminase (reversible) (No1)
   keto-phenylpyruvate + L-alanine + 1.8038e-07 prot_P38840 => L-phenylalanine + pyruvate  (cytoplasm)
   Genes: ARO9

35. aspartate transaminase (reversible) (No2)
   4.1459e-07 prot_Q01802 + pmet_r_0216_REV => 2-oxoglutarate + L-aspartate  (cytoplasm)
   Genes: AAT1

36. aspartate transaminase (No2)
   pmet_r_0216 + 5.2411e-07 prot_Q01802 => L-glutamate + oxaloacetate  (cytoplasm)
   Genes: AAT1

37. 2-aminoadipate transaminase (No2)
   pmet_r_0018 + 2.3148e-07 prot_P53090 => 2-oxoglutarate + L-2-aminoadipate  (cytoplasm)
   Genes: ARO8

38. 2-aminoadipate transaminase (No3)
   pmet_r_0018 + 1.8038e-07 prot_P47039 => 2-oxoglutarate + L-2-aminoadipate  (cytoplasm)
   Genes: BNA3

39. aspartate transaminase (No1)
   L-glutamate [mitochondrion] + oxaloacetate [mitochondrion] + 4.1459e-07 prot_Q01802 [cytoplasm] => 2-oxoglutarate [mitochondrion] + L-aspartate [mitochondrion]
   Genes: AAT1

40. L-erythro-4-hydroxyglutamate:2-oxoglutarate aminotransferase (No1)
   2-oxoglutarate [mitochondrion] + erythro-4-hydroxy-L-glutamic acid [mitochondrion] + 8.6266e-07 prot_Q01802 [cytoplasm] => 4-hydroxy-2-oxoglutarate [mitochondrion] + L-glutamate [mitochondrion]
   Genes: AAT1

41. aspartate transaminase (No1)
   2-oxoglutarate [peroxisome] + L-aspartate [peroxisome] + 5.2411e-07 prot_P23542 [cytoplasm] => L-glutamate [peroxisome] + oxaloacetate [peroxisome]
   Genes: AAT2

42. tyrosine transaminase (No1)
   3-(4-hydroxyphenyl)pyruvate [peroxisome] + L-glutamate [peroxisome] + 4.1459e-07 prot_P23542 [cytoplasm] => 2-oxoglutarate [peroxisome] + L-tyrosine [peroxisome]
   Genes: AAT2

43. L-erythro-4-hydroxyglutamate:2-oxoglutarate aminotransferase (No1)
   2-oxoglutarate [peroxisome] + erythro-4-hydroxy-L-glutamic acid [peroxisome] + 8.6266e-07 prot_P23542 [cytoplasm] => 4-hydroxy-2-oxoglutarate [peroxisome] + L-glutamate [peroxisome]
   Genes: AAT2

44. aspartate transaminase (reversible) (No1)
   L-glutamate [peroxisome] + oxaloacetate [peroxisome] + 4.1459e-07 prot_P23542 [cytoplasm] => 2-oxoglutarate [peroxisome] + L-aspartate [peroxisome]
   Genes: AAT2

Subsystem: Phenylalanine metabolism